Organism: Pseudocnuella soli 17J28-1, genome GCF_004347775.1 (Bacteroidota); 1 of 12 orthologous groups of one pathway present.

- TadD, Flp/Tad pilus assembly pilotin TadD, contains TPR repeats (COG5010): EPD17_RS04500 (WP_240040739.1, 291 aa), EPD17_RS12860 (WP_132054793.1, 340 aa), EPD17_RS19390 (WP_165929675.1, 551 aa)
Not found in this genome: CpaA (COG4960), CpaB (COG3745), CpaC (COG4964), CpaE (COG4963), CpaF (COG4962), Flp (COG3847), RcpB (COG6008), TadB (COG4965), TadC (COG2064), TadE (COG4961), TadF (COG6007)

Pathway or system: Flp/Tad pili.
